One subsystem of AGORA2 Enterococcus sp 7L76, a genome-scale metabolic model of Enterococcus sp 7L76, version 2.01: 12 reactions and 22 genes.

1. Agmantine deiminase, EC 3.5.3.12
   agmatinium(2+) + H2O -> N-Carbamoylputrescine + Ammonium  (cytosol)
   Genes: 657310.3.peg.1584

2. Arginine deiminase, EC 3.5.3.6
   L-arginine + H2O -> L-citrulline + Ammonium  (cytosol)
   Genes: 657310.3.peg.12

3. Carbamate kinase
   ATP + CO2 + Ammonium -> ADP + Carbamoyl phosphate + 2 H+  (cytosol)
   Genes: 657310.3.peg.14 or 657310.3.peg.1583 or 657310.3.peg.1838 or 657310.3.peg.868

4. L-Erythro-4-Hydroxyglutamate:2-Oxoglutarate Aminotransferase, EC 2.6.1.1
   2-Oxoglutarate + erythro-4-hydroxy-L-glutamate(1-) -> 4-hydroxy-2-oxoglutarate(2-) + L-glutamate  (cytosol)
   Genes: (657310.3.peg.1402 and 657310.3.peg.1403) or 657310.3.peg.23 or 657310.3.peg.2580 or 657310.3.peg.567

5. 2-dehydro-3-deoxy-phosphogluconate aldolase, EC 4.1.2.14
   4-hydroxy-2-oxoglutarate(2-) <-> glyoxylate + Pyruvate  (cytosol)
   Genes: 657310.3.peg.1806 or 657310.3.peg.597 or 657310.3.peg.611

6. glutamate 5-kinase, EC 2.7.2.11
   ATP + L-glutamate -> ADP + L-Glutamate 5-phosphate  (cytosol)
   Genes: 657310.3.2656.peg

7. Glutamate-5-semialdehyde dehydrogenase, reversible, EC 1.2.1.41
   L-Glutamate 5-phosphate + H+ + NADPH <-> L-Glutamate 5-semialdehyde + NADP+ + phosphate  (cytosol)
   Genes: 657310.3.2655.peg

8. ornithine transacetylase, EC 2.3.1.35
   N(2)-acetyl-L-ornithine + L-glutamate <-> N-acetyl-L-glutamate(2-) + Ornithine  (cytosol)
   Genes: 657310.3.2164_17.peg or 657310.3.870_17.peg

9. ornithine cyclodeaminase, EC 4.3.1.12
   Ornithine -> Ammonium + L-proline  (cytosol)
   Genes: 657310.3.24.peg

10. L-ProlineNADP+ 5-oxidoreductase, EC 1.5.1.2
   NADP+ + L-proline <-> 1-Pyrroline-5-carboxylate + 2 H+ + NADPH  (cytosol)
   Genes: 657310.3.peg.1337 or 657310.3.peg.678

11. L-ProlineNAD+ 5-Oxidoreductase, EC 1.5.1.2, 1.5.99.8
   NAD+ + L-proline -> 1-Pyrroline-5-carboxylate + 2 H+ + NADH  (cytosol)
   Genes: 657310.3.peg.1337 or 657310.3.peg.678

12. methylthioadenosine nucleosidase, EC 3.2.2.16
   5-Methylthioadenosine + H2O -> 5-Methylthio-D-ribose + Adenine  (cytosol)
   Genes: 657310.3.peg.1002

Subsystem: Arginine and proline metabolism